Organism: Asparagus officinalis
Source: MapMan bin assignment (PLAZA 5.0)

Genes assigned to this bin (3):
- evm.TU.AsparagusV1_03.3199.V1.1
- evm.TU.AsparagusV1_06.1781.V1.1
- evm.TU.AsparagusV1_10.1551.V1.1

MapMan bin: Vesicle trafficking > post-Golgi trafficking > vesicle tethering > HOPS/CORVET tethering complexes > HOPS-specific component VPS41/VAM2
Identifier: 22.3.4.9.6
Parent bin: Vesicle trafficking > post-Golgi trafficking > vesicle tethering > HOPS/CORVET tethering complexes
